Porphyrin metabolism - Bradyrhizobium yuanmingense CB1024
KEGG pathway byu00860
Organism: Bradyrhizobium yuanmingense CB1024 (Prokaryotes > Bacteria > Alphaproteobacteria > Hyphomicrobiales)
Projected from a reference pathway through KEGG orthologs, so not all of it need apply to this organism.
Only part of this genome's gene assignments is listed here.
Class: Metabolism > Metabolism of cofactors and vitamins

## Heme biosynthesis, plants and bacteria, glutamate => heme (module M00121, partly present)
1. L-Glutamate => L-Glutamyl-tRNA(Glu). tRNA(Glu) + L-Glutamate + ATP <=> L-Glutamyl-tRNA(Glu) + Diphosphate + AMP (R05578, EC 6.1.1.17). Catalysed by glutamyl-tRNA synthetase: gltX (N2605_18300).
2. L-Glutamyl-tRNA(Glu) => (S)-4-Amino-5-oxopentanoate. Reaction R04109.
3. (S)-4-Amino-5-oxopentanoate => 5-Aminolevulinate. Reaction R02272.
4. 5-Aminolevulinate => Porphobilinogen. 2 5-Aminolevulinate <=> Porphobilinogen + 2 H2O (R00036, EC 4.2.1.24). Catalysed by porphobilinogen synthase: hemB (N2605_19220).
5. Porphobilinogen => Hydroxymethylbilane. 4 Porphobilinogen + H2O <=> Hydroxymethylbilane + 4 Ammonia (R00084, EC 2.5.1.61). Catalysed by hydroxymethylbilane synthase: hemC (N2605_05165).
6. Hydroxymethylbilane => Uroporphyrinogen III. Reaction R03165.
7. Uroporphyrinogen III => Coproporphyrinogen III. Uroporphyrinogen III <=> Coproporphyrinogen III + 4 CO2 (R03197, EC 4.1.1.37). Catalysed by uroporphyrinogen decarboxylase: hemE (N2605_05170).
8. Coproporphyrinogen III => Protoporphyrinogen IX. Coproporphyrinogen III + Oxygen <=> Protoporphyrinogen IX + 2 CO2 + 2 H2O (R03220, EC 1.3.3.3). Catalysed by coproporphyrinogen III oxidase: hemF (N2605_05595). Alternatively: Coproporphyrinogen III + 2 S-Adenosyl-L-methionine <=> Protoporphyrinogen IX + 2 CO2 + 2 L-Methionine + 2 5'-Deoxyadenosine (R06895, EC 1.3.98.3). Catalysed by oxygen-independent coproporphyrinogen III oxidase: hemN (N2605_25600), hemN (N2605_28745).
9. Protoporphyrinogen IX => Protoporphyrin. Reaction R03222 or R09489 or R12605.
10. Protoporphyrin => Heme. Reaction R00310.

## Siroheme biosynthesis, glutamyl-tRNA => siroheme (module M00846, partly present)
1. L-Glutamyl-tRNA(Glu) => (S)-4-Amino-5-oxopentanoate. Reaction R04109.
2. (S)-4-Amino-5-oxopentanoate => 5-Aminolevulinate. Reaction R02272.
3. 5-Aminolevulinate => Porphobilinogen. Reaction R00036 (hemB), as in step 4 of module M00121.
4. Porphobilinogen => Hydroxymethylbilane. Reaction R00084 (hemC), as in step 5 of module M00121.
5. Hydroxymethylbilane => Uroporphyrinogen III. Reaction R03165.
6. Uroporphyrinogen III => Precorrin 2. 2 S-Adenosyl-L-methionine + Uroporphyrinogen III <=> 2 S-Adenosyl-L-homocysteine + Precorrin 2 (R03194, EC 2.1.1.107). Catalysed by uroporphyrin-III C-methyltransferase / precorrin-2 dehydrogenase / sirohydrochlorin ferrochelatase: cysG (N2605_29700).
7. Precorrin 2 => Sirohydrochlorin. Precorrin 2 + NAD+ <=> Sirohydrochlorin + NADH + H+ (R03947, EC 1.3.1.76). Catalysed by uroporphyrin-III C-methyltransferase / precorrin-2 dehydrogenase / sirohydrochlorin ferrochelatase: cysG.
8. Sirohydrochlorin => Siroheme. Siroheme + 2 H+ <=> Fe2+ + Sirohydrochlorin (R02864, EC 4.99.1.4). Catalysed by uroporphyrin-III C-methyltransferase / precorrin-2 dehydrogenase / sirohydrochlorin ferrochelatase: cysG.

## Further reactions
  Cobalt-factor III => Cobalt-precorrin 4. S-Adenosyl-L-methionine + Cobalt-factor III + Reduced acceptor <=> S-Adenosyl-L-homocysteine + Cobalt-precorrin 4 + Acceptor (R11580, EC 2.1.1.272). Catalysed by precorrin-3B C17-methyltransferase / cobalt-factor III methyltransferase: cobJ (N2605_12060).
  Cobalt-precorrin 4 => Cobalt-precorrin 5A. Cobalt-precorrin 4 + S-Adenosyl-L-methionine <=> Cobalt-precorrin 5A + S-Adenosyl-L-homocysteine (R05810, EC 2.1.1.271). Catalysed by precorrin-4/cobalt-precorrin-4 C11-methyltransferase: cobM (N2605_12080).
  Cobalt-dihydro-precorrin 6 => Cobalt-precorrin 7. Cobalt-dihydro-precorrin 6 + S-Adenosyl-L-methionine <=> Cobalt-precorrin 7 + S-Adenosyl-L-homocysteine + CO2 (R07774, EC 2.1.1.196). Catalysed by precorrin-6B C5,15-methyltransferase / cobalt-precorrin-6B C5,C15-methyltransferase: cbiE (N2605_12070).
  Cobalt-precorrin 7 => Cobalt-precorrin 8. Cobalt-precorrin 7 + S-Adenosyl-L-methionine <=> Cobalt-precorrin 8 + S-Adenosyl-L-homocysteine (R07775, EC 2.1.1.289). Catalysed by precorrin-6B C5,15-methyltransferase / cobalt-precorrin-6B C5,C15-methyltransferase: cbiE.
  Precorrin 3A => Precorrin 3B. Precorrin 3A + Oxygen + NADH + H+ <=> Precorrin 3B + NAD+ + H2O (R05217, EC 1.14.13.83). Catalysed by precorrin-3B synthase: cobG (N2605_12045).
  Precorrin 3B => Precorrin 4. S-Adenosyl-L-methionine + Precorrin 3B <=> S-Adenosyl-L-homocysteine + Precorrin 4 (R05180, EC 2.1.1.131). Catalysed by precorrin-3B C17-methyltransferase / cobalt-factor III methyltransferase: cobJ.
  Precorrin 4 => Precorrin 5. S-Adenosyl-L-methionine + Precorrin 4 <=> S-Adenosyl-L-homocysteine + Precorrin 5 (R05181, EC 2.1.1.133). Catalysed by precorrin-4/cobalt-precorrin-4 C11-methyltransferase: cobM.
  Precorrin 5 => Precorrin 6X. Precorrin 6X + Acetate + S-Adenosyl-L-homocysteine <=> Precorrin 5 + S-Adenosyl-L-methionine + H2O (R05219, EC 2.1.1.152). Catalysed by precorrin-6A synthase: cobF (N2605_12100).
  Precorrin 6Y => Precorrin 8X. 2 S-Adenosyl-L-methionine + Precorrin 6Y <=> 2 S-Adenosyl-L-homocysteine + Precorrin 8X + CO2 (R05149, EC 2.1.1.132). Catalysed by precorrin-6B C5,15-methyltransferase / cobalt-precorrin-6B C5,C15-methyltransferase: cbiE.
  Hydrogenobyrinate a,c diamide => Cob(II)yrinate a,c diamide. Hydrogenobyrinate a,c diamide + Cobalt ion + ATP + H2O <=> Cob(II)yrinate a,c diamide + Orthophosphate + ADP + H+ (R05227, EC 6.6.1.2). Catalysed by cobaltochelatase CobT: cobT (N2605_00630).
  Adenosyl cobyrinate hexaamide => Adenosyl cobinamide. ATP + Adenosyl cobyrinate hexaamide + (R)-1-Aminopropan-2-ol <=> ADP + Orthophosphate + Adenosyl cobinamide (R07302, EC 6.3.1.10). Catalysed by cobalamin biosynthesis protein CobC: cobD (N2605_12015).
  Adenosyl cobyrinate hexaamide => Adenosyl cobinamide phosphate. Adenosyl cobyrinate hexaamide + D-1-Aminopropan-2-ol O-phosphate + ATP <=> Adenosyl cobinamide phosphate + ADP + Orthophosphate (R06529, EC 6.3.1.10). Catalysed by cobalamin biosynthesis protein CobC: cobD.
  Glycine => 5-Aminolevulinate. Succinyl-CoA + Glycine <=> 5-Aminolevulinate + CoA + CO2 (R00830, EC 2.3.1.37). Catalysed by 5-aminolevulinate synthase: hemA (N2605_32090).
  Uroporphyrinogen I => Coproporphyrinogen I. Uroporphyrinogen I <=> Coproporphyrinogen I + 4 CO2 (R04972, EC 4.1.1.37). Catalysed by uroporphyrinogen decarboxylase: hemE.
